Organism: Eucalyptus grandis
Source: MapMan bin assignment (PLAZA 5.0)

Genes assigned to this bin (5):
LOC104414637, Eucgr.L02901, LOC108954958, Eucgr.H03265, Eucgr.H03266

MapMan bin: Cell cycle organisation > DNA replication > telomere replication > telomere integrity maintenance complex > component TEN1
Identifier: 13.2.5.2.2
Parent bin: Cell cycle organisation > DNA replication > telomere replication > telomere integrity maintenance complex
